Peptidoglycan biosynthesis in Rhizobium metallidurans

Class: Cell wall biogenesis. Proteins placed by automatic annotation (unreviewed entries).

Member: D-alanine--D-alanine ligase (EC 6.3.2.4). Genes: ddl (GGQ67_003931, A0A7W6D119), ddl (GGQ67_001027, A0A7W6G9Y8)
  2 D-alanine + ATP = D-alanyl-D-alanine + ADP + phosphate + H(+) [RHEA:11224]
Member: UDP-N-acetylmuramate dehydrogenase (EC 1.3.1.98). Genes: murB (GGQ67_001030, A0A7W6CLU6)
  UDP-N-acetyl-alpha-D-muramate + NADP(+) = UDP-N-acetyl-3-O-(1-carboxyvinyl)-alpha-D-glucosamine + NADPH + H(+) [RHEA:12248]
Member: glutamate racemase (EC 5.1.1.3). Genes: murI (GGQ67_004011, A0A7W6GCZ0)
  L-glutamate = D-glutamate [RHEA:12813]
Member: UDP-N-acetylmuramoyl-L-alanine--D-glutamate ligase (EC 6.3.2.9). Genes: murD (GGQ67_001034, A0A7W6CS49)
  UDP-N-acetyl-alpha-D-muramoyl-L-alanine + D-glutamate + ATP = UDP-N-acetyl-alpha-D-muramoyl-L-alanyl-D-glutamate + ADP + phosphate + H(+) [RHEA:16429]
Member: UDP-N-acetylglucosamine 1-carboxyvinyltransferase (EC 2.5.1.7). Genes: murA (GGQ67_003709, A0A7W6CRV8)
  phosphoenolpyruvate + UDP-N-acetyl-alpha-D-glucosamine = UDP-N-acetyl-3-O-(1-carboxyvinyl)-alpha-D-glucosamine + phosphate [RHEA:18681]
Member: UDP-N-acetylmuramate--L-alanine ligase (EC 6.3.2.8). Genes: murC (GGQ67_001031, A0A7W6CNB7)
  UDP-N-acetyl-alpha-D-muramate + L-alanine + ATP = UDP-N-acetyl-alpha-D-muramoyl-L-alanine + ADP + phosphate + H(+) [RHEA:23372]
Member: UDP-N-acetylmuramoyl-L-alanyl-D-glutamate--2,6-diaminopimelate ligase (EC 6.3.2.13). Genes: murE (GGQ67_001037, A0A7W6CR15)
  UDP-N-acetyl-alpha-D-muramoyl-L-alanyl-D-glutamate + meso-2,6-diaminopimelate + ATP = UDP-N-acetyl-alpha-D-muramoyl-L-alanyl-gamma-D-glutamyl-meso-2,6-diaminopimelate + ADP + phosphate + H(+) [RHEA:23676]
Member: peptidoglycan glycosyltransferase (EC 2.4.99.28). Genes: GGQ67_001585 (A0A7W6CPC0), mtgA (GGQ67_001997, A0A7W6CVB1), GGQ67_001350 (A0A7W6CWN3), GGQ67_004429 (A0A7W6CYF2), GGQ67_000733 (A0A7W6G9P7)
  [GlcNAc-(1->4)-Mur2Ac(oyl-L-Ala-gamma-D-Glu-L-Lys-D-Ala-D-Ala)](n)-di-trans,octa-cis-undecaprenyl diphosphate + beta-D-GlcNAc-(1->4)-Mur2Ac(oyl-L-Ala-gamma-D-Glu-L-Lys-D-Ala-D-Ala)-di-trans,octa-cis-undecaprenyl diphosphate = [GlcNAc-(1->4)-Mur2Ac(oyl-L-Ala-gamma-D-Glu-L-Lys-D-Ala-D-Ala)](n+1)-di-trans,octa-cis-undecaprenyl diphosphate + di-trans,octa-cis-undecaprenyl diphosphate + H(+) [RHEA:23708]
Member: UDP-N-acetylmuramoyl-tripeptide--D-alanyl-D-alanine ligase (EC 6.3.2.10). Genes: murF (GGQ67_001036, A0A7W6CW08)
  D-alanyl-D-alanine + UDP-N-acetyl-alpha-D-muramoyl-L-alanyl-gamma-D-glutamyl-meso-2,6-diaminopimelate + ATP = UDP-N-acetyl-alpha-D-muramoyl-L-alanyl-gamma-D-glutamyl-meso-2,6-diaminopimeloyl-D-alanyl-D-alanine + ADP + phosphate + H(+) [RHEA:28374]
Member: phospho-N-acetylmuramoyl-pentapeptide-transferase (EC 2.7.8.13). Genes: mraY (GGQ67_001035, A0A7W6CTG6)
  UDP-N-acetyl-alpha-D-muramoyl-L-alanyl-gamma-D-glutamyl-meso-2,6-diaminopimeloyl-D-alanyl-D-alanine + di-trans,octa-cis-undecaprenyl phosphate = di-trans,octa-cis-undecaprenyl diphospho-N-acetyl-alpha-D-muramoyl-L-alanyl-D-glutamyl-meso-2,6-diaminopimeloyl-D-alanyl-D-alanine + UMP [RHEA:28386]
Member: undecaprenyldiphospho-muramoylpentapeptide beta-N-acetylglucosaminyltransferase (EC 2.4.1.227). Genes: murG (GGQ67_001032, A0A7W6CLP0)
  di-trans,octa-cis-undecaprenyl diphospho-N-acetyl-alpha-D-muramoyl-L-alanyl-D-glutamyl-meso-2,6-diaminopimeloyl-D-alanyl-D-alanine + UDP-N-acetyl-alpha-D-glucosamine = di-trans,octa-cis-undecaprenyl diphospho-[N-acetyl-alpha-D-glucosaminyl-(1->4)]-N-acetyl-alpha-D-muramoyl-L-alanyl-D-glutamyl-meso-2,6-diaminopimeloyl-D-alanyl-D-alanine + UDP + H(+) [RHEA:31227]
Other members. Genes: GGQ67_001704 (A0A7W6CN25), GGQ67_000789 (A0A7W6CNA9), GGQ67_001930 (A0A7W6CNI9), GGQ67_002144 (A0A7W6CNU8), GGQ67_001553 (A0A7W6CPS5), GGQ67_000917 (A0A7W6CQT4), murJ (GGQ67_003313, A0A7W6CR40), GGQ67_001067 (A0A7W6CR42), GGQ67_001407 (A0A7W6CRF2), GGQ67_004062 (A0A7W6CSJ6), GGQ67_004063 (A0A7W6CTZ0), GGQ67_000444 (A0A7W6CUV1), GGQ67_003184 (A0A7W6CZP7), GGQ67_000904 (A0A7W6G9Z8), GGQ67_003081 (A0A7W6GB89), GGQ67_003186 (A0A7W6GBC0), GGQ67_003888 (A0A7W6GBY5), GGQ67_004255 (A0A7W6GCX3)
